AMP biosynthesis via salvage pathway in Polynucleobacter campilacus

Class: Purine metabolism. Proteins placed by automatic annotation (unreviewed entries).

Sub-pathway: AMP from ADP
Step 1 of 1: adenylate kinase (EC 2.7.4.3). Genes: adk (CBI31_07995, A0A254PUJ6)
  AMP + ATP = 2 ADP [RHEA:12973]

Sub-pathway: AMP from adenine
Step 1 of 1: adenine phosphoribosyltransferase (EC 2.4.2.7). Genes: apt (CBI31_08960, A0A254PRC6)
  AMP + diphosphate = 5-phospho-alpha-D-ribose 1-diphosphate + adenine [RHEA:16609]
